7,8-dihydroneopterin triphosphate biosynthesis in beta proteobacterium KB13

Class: Cofactor biosynthesis. Proteins placed by automatic annotation (unreviewed entries).

Sub-pathway: 7,8-dihydroneopterin triphosphate from GTP
Step 1 of 1: GTP cyclohydrolase I (EC 3.5.4.16). Genes: folE2 (KB13_922, B6BUT0)
  GTP + H2O = 7,8-dihydroneopterin 3'-triphosphate + formate + H(+) [RHEA:17473]
